Terpenoid backbone biosynthesis - Sinocyclocheilus grahami (golden-line barbel)
KEGG pathway sgh00900
Organism: Sinocyclocheilus grahami (golden-line barbel) (Eukaryotes > Animals > Fishes > Cypriniformes)
Derived from the reference map by orthology, which does not show that the pathway is active here.
Class: Metabolism > Metabolism of terpenoids and polyketides

Terpenoids, also known as isoprenoids, are a large class of natural products consisting of isoprene (C5) units. There are two biosynthetic pathways, the mevalonate pathway and the non-mevalonate pathway or the MEP/DOXP pathway, for the terpenoid building blocks: isopentenyl diphosphate (IPP) and dimethylallyl diphosphate (DMAPP). The action of prenyltransferases then generates higher-order building blocks: geranyl diphosphate (GPP), farsenyl diphosphate (FPP), and geranylgeranyl diphosphate (GGPP), which are the precursors of monoterpenoids (C10), sesquiterpenoids (C15), and diterpenoids (C20), respectively. Condensation of these building blocks gives rise to the precursors of sterols (C30) and carotenoids (C40). The MEP/DOXP pathway is absent in higher animals and fungi, but in green plants the MEP/DOXP and mevalonate pathways co-exist in separate cellular compartments. The MEP/DOXP pathway, operating in the plastids, is responsible for the formation of essential oil monoterpenes and linalyl acetate, some sesquiterpenes, diterpenes, and carotenoids and phytol. The mevalonate pathway, operating in the cytosol, gives rise to triterpenes, sterols, and most sesquiterpenes.

[C5 isoprenoid biosynthesis, mevalonate pathway (module M00095, complete in this genome)]
1) Acetyl-CoA <=> Acetoacetyl-CoA. 2 Acetyl-CoA <=> CoA + Acetoacetyl-CoA (R00238, EC 2.3.1.9). Catalysed by acetyl-CoA C-acetyltransferase: 107565255, 107549121, acat1 (107583377), 107601581.
2) Acetoacetyl-CoA + Acetyl-CoA => (S)-3-Hydroxy-3-methylglutaryl-CoA. (S)-3-Hydroxy-3-methylglutaryl-CoA + CoA <=> Acetyl-CoA + H2O + Acetoacetyl-CoA (R01978, EC 2.3.3.10). Catalysed by hydroxymethylglutaryl-CoA synthase: hmgcs1 (107568653).
3) (S)-3-Hydroxy-3-methylglutaryl-CoA => (R)-Mevalonate. (R)-Mevalonate + CoA + 2 NADP+ <=> (S)-3-Hydroxy-3-methylglutaryl-CoA + 2 NADPH + 2 H+ (R02082, EC 1.1.1.34). Catalysed by hydroxymethylglutaryl-CoA reductase (NADPH): hmgcrb (107568540), 107555490, 107585692, 107587518.
4) (R)-Mevalonate => (R)-5-Phosphomevalonate. ATP + (R)-Mevalonate <=> ADP + (R)-5-Phosphomevalonate (R02245, EC 2.7.1.36). Catalysed by mevalonate kinase: mvk (107597338).
5) (R)-5-Phosphomevalonate => (R)-5-Diphosphomevalonate. ATP + (R)-5-Phosphomevalonate <=> ADP + (R)-5-Diphosphomevalonate (R03245, EC 2.7.4.2). Catalysed by phosphomevalonate kinase: 107581753, pmvk (107551729).
6) (R)-5-Diphosphomevalonate => Isopentenyl diphosphate. ATP + (R)-5-Diphosphomevalonate <=> ADP + Orthophosphate + Isopentenyl diphosphate + CO2 (R01121, EC 4.1.1.33). Catalysed by diphosphomevalonate decarboxylase: mvda (107550116).
7) Isopentenyl diphosphate <=> Dimethylallyl diphosphate (R01123, EC 5.3.3.2). Catalysed by isopentenyl-diphosphate Delta-isomerase: idi1 (107588045), 107600144.

[C10-C20 isoprenoid biosynthesis, non-plant eukaryotes (module M00367, complete in this genome)]
1) Dimethylallyl diphosphate + Isopentenyl diphosphate => Geranyl diphosphate. Dimethylallyl diphosphate + Isopentenyl diphosphate <=> Diphosphate + Geranyl diphosphate (R01658, EC 2.5.1.1). Catalysed by farnesyl diphosphate synthase: 107596702, 107574985, fdps (107598459); geranylgeranyl diphosphate synthase, type III: ggps1 (107569429).
2) Geranyl diphosphate + Isopentenyl diphosphate => trans,trans-Farnesyl diphosphate. Geranyl diphosphate + Isopentenyl diphosphate <=> Diphosphate + trans,trans-Farnesyl diphosphate (R02003, EC 2.5.1.10). Catalysed by farnesyl diphosphate synthase: 107596702, 107574985, fdps; geranylgeranyl diphosphate synthase, type III: ggps1.
3) trans,trans-Farnesyl diphosphate + Isopentenyl diphosphate => Geranylgeranyl diphosphate. trans,trans-Farnesyl diphosphate + Isopentenyl diphosphate <=> Diphosphate + Geranylgeranyl diphosphate (R02061, EC 2.5.1.29). Catalysed by geranylgeranyl diphosphate synthase, type III: ggps1.

[Further reactions]
trans,trans-Farnesyl diphosphate => ditrans,polycis-Polyprenyl diphosphate. trans,trans-Farnesyl diphosphate + n Isopentenyl diphosphate <=> ditrans,polycis-Polyprenyl diphosphate + n Diphosphate (R05556, EC 2.5.1.87). Catalysed by ditrans,polycis-polyprenyl diphosphate synthase: 107564097, dhdds (107552517); dehydrodolichyl diphosphate syntase complex subunit NUS1: nus1 (107603090), 107549681.
trans,trans-Farnesyl diphosphate => all-trans-Decaprenyl diphosphate. trans,trans-Farnesyl diphosphate + 7 Isopentenyl diphosphate <=> all-trans-Decaprenyl diphosphate + 7 Diphosphate (R09249, EC 2.5.1.91). Catalysed by decaprenyl-diphosphate synthase subunit 1: pdss1 (107588090); decaprenyl-diphosphate synthase subunit 2: 107588587, 107585477.
trans,trans-Farnesyl diphosphate => S-Farnesyl protein. trans,trans-Farnesyl diphosphate + Protein-cysteine <=> S-Farnesyl protein + Diphosphate (R09844, EC 2.5.1.58). Catalysed by protein farnesyltransferase subunit beta: 107602629, 107549080; protein farnesyltransferase/geranylgeranyltransferase type-1 subunit alpha: 107589126, fnta (107556846).
S-Farnesyl protein => Protein C-terminal S-farnesyl-L-cysteine. S-Farnesyl protein + H2O <=> Protein C-terminal S-farnesyl-L-cysteine + Peptide (R09845, EC 3.4.24.84). Catalysed by STE24 endopeptidase: zmpste24 (107583569), 107583239; intramembrane prenyl-peptidase: rce1a (107597889).
Protein C-terminal S-farnesyl-L-cysteine => Protein C-terminal S-farnesyl-L-cysteine methyl ester. S-Adenosyl-L-methionine + Protein C-terminal S-farnesyl-L-cysteine <=> S-Adenosyl-L-homocysteine + Protein C-terminal S-farnesyl-L-cysteine methyl ester (R04496, EC 2.1.1.100). Catalysed by protein-S-isoprenylcysteine O-methyltransferase: 107593379, 107591113.
Farnesylcysteine => 2-trans,6-trans-Farnesal. Farnesylcysteine + Oxygen + H2O <=> 2-trans,6-trans-Farnesal + L-Cysteine + Hydrogen peroxide (R09562, EC 1.8.3.5, 1.8.3.6). Catalysed by prenylcysteine oxidase / farnesylcysteine lyase: 107562568, 107569400.

[Compounds on the reference map, across all species]
Pyruvate; Acetyl-CoA; D-Glyceraldehyde 3-phosphate; Isopentenyl diphosphate; Dimethylallyl diphosphate; Acetoacetyl-CoA; Geranyl diphosphate; Geranylgeranyl diphosphate; (S)-3-Hydroxy-3-methylglutaryl-CoA; (R)-Mevalonate; trans,trans-Farnesyl diphosphate; (R)-5-Phosphomevalonate; (2E,6E)-Farnesol; (R)-5-Diphosphomevalonate; all-trans-Hexaprenyl diphosphate; cis-1,4-Polyisoprene; 2-trans,6-trans-Farnesal; all-trans-Nonaprenyl diphosphate; all-trans-Octaprenyl diphosphate; all-trans-Heptaprenyl diphosphate; Protein C-terminal S-farnesyl-L-cysteine; di-trans,poly-cis-Undecaprenyl diphosphate; Protein C-terminal S-farnesyl-L-cysteine methyl ester; Phytyl diphosphate; ditrans,polycis-Polyprenyl diphosphate; Polyprenol; 2-C-Methyl-D-erythritol 4-phosphate; 4-(Cytidine 5'-diphospho)-2-C-methyl-D-erythritol; 2-Phospho-4-(cytidine 5'-diphospho)-2-C-methyl-D-erythritol; 1-Deoxy-D-xylulose 5-phosphate; 2-C-Methyl-D-erythritol 2,4-cyclodiphosphate; 1-Hydroxy-2-methyl-2-butenyl 4-diphosphate; Isoprene; 2-cis,6-trans-Farnesyl diphosphate; all-trans-Decaprenyl diphosphate; trans,octacis-Decaprenyl diphosphate; Farnesylcysteine; 2-cis,6-cis-Farnesyl diphosphate; tritrans,heptacis-Undecaprenyl diphosphate; trans,polycis-Polyprenyl diphosphate; S-Farnesyl protein; trans,trans-Farnesyl phosphate; Isopentenyl phosphate; (R)-Mevalonate 3-phosphate; (R)-Mevalonate 3,5-bisphosphate; trans-Anhydromevalonate 5-phosphate

[Modules complete in this genome]
C10-C20 isoprenoid biosynthesis, non-plant eukaryotes (M00367)
C5 isoprenoid biosynthesis, mevalonate pathway (M00095)

[Related pathways]
Glycolysis / Gluconeogenesis; Steroid biosynthesis; Ubiquinone and other terpenoid-quinone biosynthesis; Cysteine and methionine metabolism; N-Glycan biosynthesis
